Isoleucine, leucine, valine biosynthesis in Niastella koreensis GR20-10

Genome GCF_000246855.1 (Bacteroidota); 10 of 11 orthologous groups present.

- IlvA, Threonine deaminase (COG1171; EC 4.3.1.19): NIAKO_RS00515 (WP_041346146.1, 418 aa)
- IlvB, Acetolactate synthase large subunit (COG0028; EC 2.2.1.6): NIAKO_RS00495 (WP_014216418.1, 581 aa), NIAKO_RS20790 (WP_014220421.1, 574 aa)
- IlvH, Acetolactate synthase small subunit (COG0440; EC 2.2.1.6): NIAKO_RS00505 (WP_014216420.1, 195 aa)
- IlvC, Ketol-acid reductoisomerase (COG0059; EC 1.1.1.86): NIAKO_RS00510 (WP_014216421.1, 355 aa)
- IlvD, Dihydroxyacid dehydratase (COG0129; EC 4.2.1.9): NIAKO_RS00490 (WP_014216417.1, 561 aa), NIAKO_RS13960 (WP_014219091.1, 572 aa)
- LeuA, Isopropylmalate synthase (COG0119; EC 2.3.3.13): NIAKO_RS00480 (WP_014216415.1, 387 aa), NIAKO_RS07525 (WP_014217815.1, 287 aa), NIAKO_RS13205 (WP_172642125.1, 497 aa)
- LeuC, 3-isopropylmalate dehydratase large subunit (COG0065; EC 4.2.1.33): NIAKO_RS13195 (WP_014218933.1, 467 aa)
- LeuD, 3-isopropylmalate dehydratase small subunit (COG0066; EC 4.2.1.33): NIAKO_RS13200 (WP_014218934.1, 198 aa)
- IlvE, Branched-chain amino acid aminotransferase (COG0115; EC 2.6.1.42): NIAKO_RS23070 (WP_014220864.1, 354 aa), NIAKO_RS24920 (WP_014221223.1, 278 aa), NIAKO_RS28640 (WP_014221960.1, 354 aa)
- AspB, Alanine aminotransferase (COG0436; EC 2.6.1.2): NIAKO_RS01420 (WP_041346191.1, 397 aa), NIAKO_RS04935 (WP_014217294.1, 396 aa), NIAKO_RS22125 (WP_014220680.1, 392 aa), NIAKO_RS29080 (WP_014222049.1, 369 aa), NIAKO_RS29975 (WP_014222223.1, 418 aa), NIAKO_RS31550 (WP_014222547.1, 383 aa)
Not found in this genome: TyrB (COG1448)
